7-cyano-7-deazaguanine biosynthesis in Candidatus Sulfurimonas baltica

Class: Purine metabolism. Proteins placed by automatic annotation (unreviewed entries).

Member: 6-carboxytetrahydropterin synthase (EC 4.1.2.50). Genes: HUE88_12465 (A0A7S7LV82)
  7,8-dihydroneopterin 3'-triphosphate + H2O = 6-carboxy-5,6,7,8-tetrahydropterin + triphosphate + acetaldehyde + 2 H(+) [RHEA:27966]
Member: 7-carboxy-7-deazaguanine synthase (EC 4.3.99.3). Genes: queE (HUE88_12470, A0A7S7RMW6)
  6-carboxy-5,6,7,8-tetrahydropterin + H(+) = 7-carboxy-7-carbaguanine + NH4(+) [RHEA:27974]
Member: 7-cyano-7-deazaguanine synthase (EC 6.3.4.20). Genes: queC (HUE88_06425, A0A7S7LXN5)
  7-carboxy-7-carbaguanine + NH4(+) + 2 ATP = 7-cyano-7-carbaguanine + 2 AMP + 2 diphosphate + 2 H(+) [RHEA:27982]
